A KEGG organism pathway
Organism: Marinobacter sp. JH2 (Prokaryotes > Bacteria > other Gammaproteobacteria > Marinobacter)
Projected from a reference pathway through KEGG orthologs, so not all of it need apply to this organism.

Reactions
* 3-[(3aS,4S,5R,7aS)-5-Hydroxy-7a-methyl-1-oxooctahydro-1H-inden-4-yl]-3-oxopropanoyl-CoA => Acetyl-CoA + (3aS,4S,5R,7aS)-5-Hydroxy-7a-methyl-1-oxooctahydro-1H-indene-4-carboxyl-CoA. 3-[(3aS,4S,5R,7aS)-5-Hydroxy-7a-methyl-1-oxooctahydro-1H-inden-4-yl]-3-oxopropanoyl-CoA + CoA <=> (3aS,4S,5R,7aS)-5-Hydroxy-7a-methyl-1-oxooctahydro-1H-indene-4-carboxyl-CoA + Acetyl-CoA (R13479, EC 2.3.1.16). Catalysed by acetyl-CoA acyltransferase: fadA_2 (MARI_08990).
* 9-Carboxy-6-methyl-3,7-dioxononanoyl-CoA => Acetyl-CoA + 7-Carboxy-4-methyl-5-oxoheptanoyl-CoA. 9-Carboxy-6-methyl-3,7-dioxononanoyl-CoA + CoA <=> 7-Carboxy-4-methyl-5-oxoheptanoyl-CoA + Acetyl-CoA (R13483, EC 2.3.1.16). Catalysed by acetyl-CoA acyltransferase: fadA_2.
* (25R)-3-Oxocholest-4-en-26-oyl-CoA <=> (25S)-3-Oxocholest-4-en-26-oyl-CoA (R13462, EC 5.1.99.4). Catalysed by alpha-methylacyl-CoA racemase: yfdE (MARI_17100).
* 2-Hydroxy-cis-hex-2,4-dienoate => 4-Hydroxy-2-oxohexanoic acid. 2-Hydroxy-cis-hex-2,4-dienoate + H2O <=> 4-Hydroxy-2-oxohexanoic acid (R05864, EC 4.2.1.132). Catalysed by 2-oxopent-4-enoate/cis-2-oxohex-4-enoate hydratase: xylJ (MARI_05440).
* 4-Hydroxy-2-oxohexanoic acid => Pyruvate + Propanal. Propanal + Pyruvate <=> 4-Hydroxy-2-oxohexanoic acid (R05298, EC 4.1.3.43). Catalysed by 4-hydroxy-2-oxovalerate/4-hydroxy-2-oxohexanoate aldolase: bphI (MARI_05460).
* Propanal <=> Propanoyl-CoA. Propanal + NAD+ + CoA <=> Propanoyl-CoA + NADH + H+ (R09097, EC 1.2.1.87). Catalysed by acetaldehyde/propanal dehydrogenase: bphJ (MARI_05450).
* 3,24-Dioxocholest-4-en-26-oyl-CoA => Propanoyl-CoA + 3-Oxochol-4-en-24-oyl-CoA. 3,24-Dioxocholest-4-en-26-oyl-CoA + CoA <=> 3-Oxochol-4-en-24-oyl-CoA + Propanoyl-CoA (R13467, EC 2.3.1.16). Catalysed by acetyl-CoA acyltransferase: fadA_2.
* 3,22-Dioxochol-4-en-24-oyl-CoA => Acetyl-CoA + 3-Oxopregnene-20-carboxyl-CoA. 3,22-Dioxochol-4-en-24-oyl-CoA + CoA <=> 3-Oxopregnene-20-carboxyl-CoA + Acetyl-CoA (R13471, EC 2.3.1.16). Catalysed by acetyl-CoA acyltransferase: fadA_2.

This pathway is Steroid degradation - Marinobacter sp. JH2.
KEGG pathway marj00984
Class: Metabolism > Xenobiotics biodegradation and metabolism
